Organism: Calamus simplicifolius
Source: MapMan bin assignment (PLAZA 5.0)

Genes assigned to this bin (2):
- CALSI_Maker00007395
- CALSI_Maker00035368

MapMan bin: Carbohydrate metabolism > sucrose metabolism > translocation > sucrose transporter
Identifier: 3.1.3.1
Parent bin: Carbohydrate metabolism > sucrose metabolism > translocation
